AGORA2 Bifidobacterium adolescentis ERR2221322: Heme synthesis
Organism: Bifidobacterium adolescentis ERR2221322
7 reactions and 1 gene.

1. Ferrochelatase, Cytosol (FCLTc)
   Fe2+ + Protoporphyrin -> 2 proton + Protoheme  (cytosol)
   MetaNetX MNXR70157

2. glutamate-1-semialdehyde aminotransferase (G1SAT), EC 5.4.3.8
   L-Glutamate 1-semialdehyde <-> 5-Amino-4-oxopentanoate  (cytosol)
   MetaNetX MNXR2422

3. Porphobilinogen Synthase (PPBNGS), EC 4.2.1.24
   2 5-Amino-4-oxopentanoate -> 2 Water + proton + Porphobilinogen  (cytosol)
   Rhea 24067; KEGG R00036; MetaNetX MNXR103095

4. Hydroxymethylbilane Synthase (HMBS), EC 2.5.1.61, 4.3.1.8
   Water + 4 Porphobilinogen -> Hydroxymethylbilane + 4 Ammonium  (cytosol)
   Rhea 13188; KEGG R00084; MetaNetX MNXR100658

5. Uroporphyrinogen-Iii Synthase (UPP3S), EC 4.2.1.75
   Hydroxymethylbilane -> Water + Uroporphyrinogen III  (cytosol)
   KEGG R03165; MetaNetX MNXR105139

6. Uroporphyrinogen Decarboxylase (Uroporphyrinogen Iii) (UPPDC1), EC 4.1.1.37
   4 proton + Uroporphyrinogen III -> 4 Carbon dioxide + Coproporphyrinogen III  (cytosol)
   KEGG R03197; MetaNetX MNXR105140

7. Coproporphyrinogen Oxidase (O2 Required) (CPPPGO), EC 1.3.3.3
   Coproporphyrinogen III + 2 proton + O2 -> 2 Carbon dioxide + 2 Water + Protoporphyrinogen IX  (cytosol)
   Genes: ERR2221322.contigs.RAST.CDS.1009
   Rhea 18260; KEGG R03220; MetaNetX MNXR96880